Pentose phosphate pathway in Aspergillus mulundensis

Class: Carbohydrate degradation. Proteins placed by automatic annotation (unreviewed entries).

Sub-pathway: D-ribose 5-phosphate from D-ribulose 5-phosphate (non-oxidative stage)
Step 1 of 1: ribose-5-phosphate isomerase (EC 5.3.1.6). Genes: DSM5745_05878 (A0A3D8RYC8)
  aldehydo-D-ribose 5-phosphate = D-ribulose 5-phosphate [RHEA:14657]

Sub-pathway: D-glyceraldehyde 3-phosphate and beta-D-fructose 6-phosphate from D-ribose 5-phosphate and D-xylulose 5-phosphate (non-oxidative stage)
Step 2 of 3: transaldolase (EC 2.2.1.2). Genes: DSM5745_10520 (A0A3D8QJF8), DSM5745_08368 (A0A3D8R9Y2), DSM5745_05137 (A0A3D8S5V0)
  D-sedoheptulose 7-phosphate + D-glyceraldehyde 3-phosphate = D-erythrose 4-phosphate + beta-D-fructose 6-phosphate [RHEA:17053]

Sub-pathway: D-ribulose 5-phosphate from D-glucose 6-phosphate (oxidative stage)
Step 1 of 3: glucose-6-phosphate dehydrogenase (NADP(+)) (EC 1.1.1.49); glucose-6-phosphate dehydrogenase [NAD(P)(+)] (EC 1.1.1.363). Genes: DSM5745_03347 (A0A3D8SK42)
  D-glucose 6-phosphate + NADP(+) = 6-phospho-D-glucono-1,5-lactone + NADPH + H(+) [RHEA:15841]
Step 2 of 3: 6-phosphogluconolactonase (EC 3.1.1.31). Genes: DSM5745_08322 (A0A3D8RA96)
  6-phospho-D-glucono-1,5-lactone + H2O = 6-phospho-D-gluconate + H(+) [RHEA:12556]
Step 3 of 3: phosphogluconate dehydrogenase (NADP(+)-dependent, decarboxylating) (EC 1.1.1.44). Genes: DSM5745_01038 (A0A3D8T577)
  6-phospho-D-gluconate + NADP(+) = D-ribulose 5-phosphate + CO2 + NADPH [RHEA:10116]

Sub-pathway: D-xylulose 5-phosphate from D-ribulose 5-phosphate (non-oxidative stage)
Step 1 of 1: ribulose-phosphate 3-epimerase (EC 5.1.3.1). Genes: DSM5745_07200 (A0A3D8RKQ7)
  D-ribulose 5-phosphate = D-xylulose 5-phosphate [RHEA:13677]

Not placed at a step:
Member: S-methyl-5'-thioadenosine phosphorylase (EC 2.4.2.28). Genes: DSM5745_04973 (A0A3D8S589)
  S-methyl-5'-thioadenosine + phosphate = 5-(methylsulfanyl)-alpha-D-ribose 1-phosphate + adenine [RHEA:11852]
